Pathway: Sulfur relay system - Prosopis cineraria
KEGG pathway pcin04122
Organism: Prosopis cineraria (Eukaryotes > Plants > Eudicots > Pea family)
Genes are placed on KEGG's reference pathway by orthology. The organism may not use every step.
Class: Genetic Information Processing > Folding, sorting and degradation

Ubiquitin and ubiquitin-like proteins (Ubls) are signalling messengers that control many cellular functions, such as cell proliferation, apoptosis, and DNA repair. It is suggested that Ub-protein modification evolved from prokaryotic sulfurtransfer systems. Molybdenum cofactor (Moco) and thiamin are sulfur-containing cofactors whose biosynthesis includes a key sulfur transfer step that uses unique sulfur carrier proteins, MoaD and ThiS. Ubiquitin, MoaD, and ThiS are all structurally related proteins whose C-termini are activated through adenylation by homologous E1-like enzymes. s2T biosynthesis may share similar chemistry with Moco and thiamin synthesis. In Saccharomyces cerevisiae, Urm1 and Uba4 function as part of a ubl protein conjugation system, though they have sequence homology to bacterial sulfur-transfer enzymes and the ability to function in sulfur transfer.

Interactions and regulation (reference wiring, genes placed by orthology):
* Key: -> activation, -| inhibition, => induced expression, =| repressed expression, --- binding, -+- dissociation, ..> indirect effect, -/- lost interaction, ... state change.
* 129298051 [iscS]/129311082 [iscS] -> 129313403 [TST]/129315596 [TST]
* 129313403 [TST]/129315596 [TST] -> 129303097 [MOCS3]
* 129287770 [CTU1] -> 129304836 [CTU2]
* 129298051 [iscS]/129311082 [iscS] -> 129303097 [MOCS3]
* 129300463 [URM1]/129290784 [URM1] -> 129303097 [MOCS3]
* 129318071 [MOCS2B]/129300396 [MOCS2B] --- 129303097 [MOCS3]

Genes:
* 129298051: cysteine desulfurase, mitochondrial-like [K04487; EC 2.8.1.7]
* 129311082: cysteine desulfurase, mitochondrial-like [K04487; EC 2.8.1.7]
* 129313403: thiosulfate/3-mercaptopyruvate sulfurtransferase 1, mitochondrial-like isoform X1 [K01011; EC 2.8.1.1, 2.8.1.2]
* 129315596: thiosulfate/3-mercaptopyruvate sulfurtransferase 1, mitochondrial-like [K01011; EC 2.8.1.1, 2.8.1.2]
* 129300463: ubiquitin-related modifier 1 homolog 2-like [K12161]
* 129290784: ubiquitin-related modifier 1 homolog 2-like [K12161]
* 129303097: adenylyltransferase and sulfurtransferase MOCS3 isoform X1 [K11996; EC 2.7.7.80, 2.8.1.11]
* 129287770: cytoplasmic tRNA 2-thiolation protein 1 isoform X1 [K14168; EC 2.7.7.-]
* 129304836: cytoplasmic tRNA 2-thiolation protein 2 [K14169]
* 129318071: molybdopterin synthase catalytic subunit-like [K03635; EC 2.8.1.12]
* 129300396: molybdopterin synthase catalytic subunit-like [K03635; EC 2.8.1.12]
* 129296438: GTP 3',8-cyclase, mitochondrial-like isoform X1 [K03639; EC 4.1.99.22]
* 129316300: GTP 3',8-cyclase, mitochondrial-like isoform X1 [K03639; EC 4.1.99.22]
* 129317713: cyclic pyranopterin monophosphate synthase, mitochondrial-like [K03637; EC 4.6.1.17]
* 129317926: cyclic pyranopterin monophosphate synthase, mitochondrial-like isoform X1 [K03637; EC 4.6.1.17]
